Organism: Tianweitania populi. Proteins placed by automatic annotation (unreviewed entries).

Sub-pathway: UDP-alpha-D-glucuronate from UDP-alpha-D-glucose
Step 1 of 1: UDP-glucose 6-dehydrogenase (EC 1.1.1.22). Genes: GCM10016234_24630 (A0A8J3DXK5)
  UDP-alpha-D-glucose + 2 NAD(+) + H2O = UDP-alpha-D-glucuronate + 2 NADH + 3 H(+) [RHEA:23596]

Pathway: UDP-alpha-D-glucuronate biosynthesis (nucleotide-sugar biosynthesis) in Tianweitania populi.
